Urea cycle in Streptococcus pasteurianus ATCC 43144
Subsystem of AGORA2 Streptococcus pasteurianus ATCC 43144, a genome-scale metabolic model of Streptococcus pasteurianus ATCC 43144, version 2.01. It holds 4 reactions and 4 genes.

reaction | equation | compartment | EC | gene rule | PMID
ACGS: N-acetylglutamate synthase | Acetyl-CoA + L-glutamate -> N-acetyl-L-glutamate(2-) + Coenzyme A + proton | cytosol | 2.3.1.1 | SGPB_RS03090 or SGPB_RS05355 | -
AGPR: N-acetyl-g-glutamyl-phosphate reductase | 2-acetamido-5-oxopentanoate + Nicotinamide adenine dinucleotide phosphate + hydrogenphosphate <-> N-acetyl-L-gamma-glutamyl phosphate(3-) + proton + Nicotinamide adenine dinucleotide phosphate - reduced | cytosol | 1.2.1.38 | SGPB_RS03085 | -
G5SADs: L-Glutamate 5-Semialdehyde Dehydratase (Spontaneous) | L-Glutamate 5-semialdehyde -> 1-Pyrroline-5-carboxylate + Water + proton | cytosol | - | - | -
OCBT: ornithine carbamoyltransferase | Carbamoyl phosphate + Ornithine <-> L-citrulline + proton + hydrogenphosphate | cytosol | 2.1.3.3 | SGPB_RS02730 | -